Virion - Ebolavirus, Lyssavirus and Morbillivirus - Lonchura striata (white-rumped munia)
KEGG pathway lsr03265
Organism: Lonchura striata (white-rumped munia) (Eukaryotes > Animals > Birds > Passeriformes)
The steps and any description are KEGG's general ones. This genome's genes are matched to them by orthology.
Class: Genetic Information Processing > Information processing in viruses

## Genes
  NPC1 (110482374): NPC intracellular cholesterol transporter 1 isoform X1 [K12385]
  CHRNA1 (110482851): acetylcholine receptor subunit alpha [K04803]
  NCAM1 (110470405): neural cell adhesion molecule 1 isoform X1 [K06491]
  NCAM2 (110471652): neural cell adhesion molecule 2 isoform X1 [K06491]
  110468043: tumor necrosis factor receptor superfamily member 16-like [K02583]
  NGFR (110474785): tumor necrosis factor receptor superfamily member 16 [K02583]
  SLAMF1 (110476889): signaling lymphocytic activation molecule [K06536]
  NECTIN4 (110479042): nectin-4 [K06593]
